Kul
Organism: Drosophila melanogaster

Ligands in cell-cell communication lists:
- BthD (Selenoprotein BthD): listed by FlyPhoneDB2; other; low rank; prediction
- CG15537: listed by FlyPhoneDB2; other; low rank; prediction
- Timp (Tissue inhibitor of metalloproteinase): listed by FlyPhoneDB2; other; low rank; prediction
- TotA (Protein Turandot A): listed by FlyPhoneDB2; other; low rank; prediction